A KEGG organism pathway
Organism: Intestinibacillus sp. NTUH-41-i26 (Prokaryotes > Bacteria > Clostridia > Intestinibacillus)
Derived from the reference map by orthology, which does not show that the pathway is active here.

## Reaction sequence 1
1. Acetyl-CoA <=> Acetyl phosphate. Acetyl-CoA + Orthophosphate <=> CoA + Acetyl phosphate (R00230, EC 2.3.1.8). Catalysed by phosphate acetyltransferase: pta (RX717_01790), pta (RX717_06735).
2. Acetyl phosphate <=> Acetate. ATP + Acetate <=> ADP + Acetyl phosphate (R00315, EC 2.7.2.1). Catalysed by acetate kinase: RX717_14570.

## Further reactions
* Sulfoacetaldehyde => 2-Hydroxyethanesulfonate. 2-Hydroxyethanesulfonate + NAD+ <=> Sulfoacetaldehyde + NADH + H+ (R13009, EC 1.1.1.433). Catalysed by sulfoacetaldehyde reductase (NADH): RX717_02205.
* L-Alanine <=> Pyruvate. L-Alanine + NAD+ + H2O <=> Pyruvate + Ammonia + NADH + H+ (R00396, EC 1.4.1.1). Catalysed by alanine dehydrogenase: ald (RX717_02770).

The pathway described above: Taurine and hypotaurine metabolism - Intestinibacillus sp. NTUH-41-i26
KEGG pathway int00430
Class: Metabolism > Metabolism of other amino acids

## Modules complete in this genome
* Phosphate acetyltransferase-acetate kinase pathway, acetyl-CoA => acetate (M00579)
